Organism: Cytobacillus oceanisediminis. Proteins placed by automatic annotation (unreviewed entries).

Sub-pathway: S-adenosylmethioninamine from S-adenosyl-L-methionine
Step 1 of 1: adenosylmethionine decarboxylase (EC 4.1.1.50). Genes: speH (BBV17_09860, A0A1S1YNW7), speD (IQ19_04788, A0A562JA48)
  S-adenosyl-L-methionine + H(+) = S-adenosyl 3-(methylsulfanyl)propylamine + CO2 [RHEA:15981]

Not placed at a step:
Other members. Genes: speH (IQ19_03494, A0A562JNY8)

Pathway: S-adenosylmethioninamine biosynthesis (amine and polyamine biosynthesis) in Cytobacillus oceanisediminis.
